Organism: Oropetium thomaeum
Source: MapMan bin assignment (PLAZA 5.0)

Genes assigned to this bin (1):
- Ot_Chr4_g24595

MapMan bin: Protein biosynthesis > ribosome biogenesis > small ribosomal subunit (SSU) > SSU processome > pre-40S ribosomal subunit nuclear assembly > assembly factor (UTP2/NOP14)
Identifier: 17.1.3.2.1.6
Parent bin: Protein biosynthesis > ribosome biogenesis > small ribosomal subunit (SSU) > SSU processome > pre-40S ribosomal subunit nuclear assembly
